One subsystem of AGORA2 Acidovorax caeni R 24608, a genome-scale metabolic model of Acidovorax caeni R 24608, version 2.01: 7 reactions and 7 genes.

- L-2-aminoadipate(1-) + 2-Oxoglutarate <=> 2-oxoadipate(2-) + L-glutamate in the cytosol. 2-Aminoadipate Transaminase, Irreversible (EC 2.6.1.39), encoded by BN2503_RS13460. MetaNetX MNXR30562.
- L-2-Amino-6-oxopimelate => H2O + H+ + 2,3,4,5-Tetrahydrodipicolinate in the cytosol. L-2-Amino-6-oxopimelate conversion to 2,3,4,5-Tetrahydrodipicolinate (spontaneous), no gene assigned. MetaNetX MNXR15641.
- H2O + Succinyl-CoA + 2,3,4,5-Tetrahydrodipicolinate => CoA + N-Succinyl-2-L-amino-6-oxoheptanedioate in the cytosol. tetrahydrodipicolinate succinylase (EC 2.3.1.117), encoded by BN2503_RS07320. MetaNetX MNXR5036.
- H2O + N-Succinyl-LL-2,6-diaminoheptanedioate => LL-2,6-Diaminoheptanedioate + Succinate in the cytosol. succinyl-diaminopimelate desuccinylase (EC 3.5.1.18), encoded by BN2503_RS07310. MetaNetX MNXR4792.
- LL-2,6-Diaminoheptanedioate <=> meso-2,6-Diaminoheptanedioate in the cytosol. diaminopimelate epimerase (EC 5.1.1.7), encoded by BN2503_RS14965. MetaNetX MNXR1432.
- meso-2,6-Diaminoheptanedioate + H+ => CO2 + L-lysine in the cytosol. diaminopimelate decarboxylase (EC 4.1.1.20), encoded by BN2503_RS17875 or BN2503_RS12530. MetaNetX MNXR1430.
- H+ + L-lysine => 1,5-Diaminopentane + CO2 in the cytosol. lysine decarboxylase (EC 4.1.1.18), encoded by BN2503_RS13850. MetaNetX MNXR3346.

Genes: BN2503_RS13460, BN2503_RS17875, BN2503_RS12530, BN2503_RS14965, BN2503_RS13850, BN2503_RS07310, BN2503_RS07320

Subsystem: Lysine metabolism